A KEGG organism pathway
Organism: Shewanella spartinae (Prokaryotes > Bacteria > other Gammaproteobacteria > Shewanella)
Derived from the reference map by orthology, which does not show that the pathway is active here.

Reactions
Cyclohexane-1-carboxylate => trans-4-Hydroxycyclohexanecarboxylate. Cyclohexane-1-carboxylate + 2 Reduced ferredoxin + Oxygen + 2 H+ <=> trans-4-Hydroxycyclohexanecarboxylate + 2 Oxidized ferredoxin + H2O (R13327, EC 1.14.15.40). Catalysed by ferredoxin, 2Fe-2S: fdx (K0I31_12060).
3-Oxoadipyl-CoA => Succinyl-CoA + Acetyl-CoA. Succinyl-CoA + Acetyl-CoA <=> CoA + 3-Oxoadipyl-CoA (R00829, EC 2.3.1.16). Catalysed by acetyl-CoA acyltransferase: fadA (K0I31_00090), fadI (K0I31_12655), K0I31_14875.
2-Carboxy-2,5-dihydro-5-oxofuran-2-acetate <=> 2-Oxo-2,3-dihydrofuran-5-acetate. 2-Carboxy-2,5-dihydro-5-oxofuran-2-acetate <=> 2-Oxo-2,3-dihydrofuran-5-acetate + CO2 (R03470, EC 4.1.1.44). Catalysed by 4-carboxymuconolactone decarboxylase: pcaC (K0I31_14225), K0I31_14285.
3-Hydroxypimeloyl-CoA => 3-Oxopimeloyl-CoA. 3-Hydroxypimeloyl-CoA + NAD+ <=> 3-Oxopimeloyl-CoA + NADH + H+ (R05305, EC 1.1.1.35). Catalysed by 3-hydroxyacyl-CoA dehydrogenase / enoyl-CoA hydratase / 3-hydroxybutyryl-CoA epimerase: fadJ (K0I31_12650); 3-hydroxyacyl-CoA dehydrogenase / enoyl-CoA hydratase / 3-hydroxybutyryl-CoA epimerase / enoyl-CoA isomerase: fadB (K0I31_00095); 3-hydroxyacyl-CoA dehydrogenase: K0I31_14905.
3-Oxopimeloyl-CoA => Glutaryl-CoA. 3-Oxopimeloyl-CoA + CoA <=> Glutaryl-CoA + Acetyl-CoA (R05586, EC 2.3.1.16). Catalysed by acetyl-CoA acyltransferase: fadA, fadI, K0I31_14875.
Glutaryl-CoA => Crotonoyl-CoA. Glutaryl-CoA + Electron-transferring flavoprotein <=> Crotonoyl-CoA + Reduced electron-transferring flavoprotein + CO2 (R02488, EC 1.3.8.6). Catalysed by glutaryl-CoA dehydrogenase: K0I31_04570.
Crotonoyl-CoA => (S)-3-Hydroxybutanoyl-CoA. (S)-3-Hydroxybutanoyl-CoA <=> Crotonoyl-CoA + H2O (R03026, EC 4.2.1.17). Catalysed by 3-hydroxyacyl-CoA dehydrogenase / enoyl-CoA hydratase / 3-hydroxybutyryl-CoA epimerase: fadJ; 3-hydroxyacyl-CoA dehydrogenase / enoyl-CoA hydratase / 3-hydroxybutyryl-CoA epimerase / enoyl-CoA isomerase: fadB.
Acetoacetyl-CoA => Acetyl-CoA. 2 Acetyl-CoA <=> CoA + Acetoacetyl-CoA (R00238, EC 2.3.1.16, 2.3.1.9). Catalysed by acetyl-CoA C-acetyltransferase: K0I31_08640; acetyl-CoA acyltransferase: fadA, fadI, K0I31_14875.
Glutaconyl-1-CoA => Crotonoyl-CoA. Glutaconyl-1-CoA <=> Crotonoyl-CoA + CO2 (R03028, EC 1.3.8.6, 7.2.4.5). Catalysed by carboxybiotin decarboxylase: K0I31_06210.

Name of this pathway: Benzoate degradation - Shewanella spartinae
KEGG pathway sspa00362
Class: Metabolism > Xenobiotics biodegradation and metabolism
